benzoyl-β-D-glucopyranose biosynthesis

Organism: Thellungiella parvula
Source: TparvulaCyc enzyme list, placed on PMN pathways by enzyme name (computationally predicted pathway/genome database)

Identifier: PWY-7468
Synonyms: benzoyl-β-D-glucose biosynthesis
Pathway class: Phenylpropanoid Derivative Biosynthesis
Linked pathways: benzoate -> benzoate biosynthesis I (CoA-dependent, β-oxidative)
Evidence in the reference record: experimental
References: PMID 16995908, 22639586, 21876149, 21443624, 20835386, 10536024, 15148404, 20040536, 23532069, 23258535

Summary (from the reference record of this pathway):
Avenacins are triterpene glucosides which act as phytoalexins and allelopathic agents conferring resistance against soil-borne pathogens and influencing the development of close neighbors [PMID 10536024, 16995908]. The occurrence of the phytoalexic avenacins appears to be restricted to the genus Avena which is an expression of a highly specialized defense biochemistry. In general, triterpenes are valued compounds with a wide range of commercial applications and because of that in the focus of metabolic engineering. One of the major goals is to re-introduce lost traits of resistance into cultivated crops [PMID 22639586]. As a general rule genes in plant biochemical pathways, unlike bacterial biochemical pathways, have been regarded as unlinked. However, the avenacin biosynthesis appears to be carried out by an avenacin biosynthetic gene cluster which implies a high degree of coordination regarding avenacin synthesis, transport and sequestration, all of which must be precisely orchestrated in time and space between different cell organelles and compartments [PMID 21876149, 15148404, 21443624, 20040536]. The formation of benzoyl-β-D-glucopyranose (this pathway) as acyl-donor is critical for the biosynthesis of avenacin A-2 (see avenacin A-2 biosynthesis) and the other benzoate acylated avenacin, i.e. avenacin B-2. It has been demonstrated that the C-21 acylation of the avenacin skeleton is pivotal for the biological activity of this antimicrobial agent [PMID 20835386]. The glucosylation of benzoate is catalyzed by two glucosyltransferases, SAD10 (UGT74H5) and UGT74H6 which are capable to glucosylate both anthranilate and benzoate. SAD10 appears to be included in the avenacin biosynthetic gene cluster but UGT74H6, although catalyzing the same reaction, albeit with lower efficiency, may have other or additional biochemical functions in Avena [PMID 23258535]. Co-expression of three SAD gens, i.e. SAD9 (anthranilate N-methyltransferase), SAD10 (N-methylanthranilate glucosyltransferase) and SAD7 (des-acyl avenacin A acyltransferase) demonstrated that those SAD genes are involved in consecutive steps of the acylation of avenacin and that a loss of any of them resulted in enhanced disease susceptibility of the respective mutant [PMID 23532069].

Reaction steps:
1. benzoate + UDP-α-D-glucose => benzoyl-β-D-glucopyranose + UDP (EC 2.4.1; RXN-11660)
   enzyme: UDP-glucose: benzoate glucosyltransferase, encoded by TP4G25900, TP4G25910

Genes (2): TP4G25900, TP4G25910
